Glyoxylate cycle in Pseudoalteromonas byunsanensis

Class: Carbohydrate metabolism. Proteins placed by automatic annotation (unreviewed entries).

Sub-pathway: (S)-malate from isocitrate
Step 2 of 2: malate synthase (EC 2.3.3.9). Genes: glcB (BIW53_20350, A0A1S1N118)
  glyoxylate + acetyl-CoA + H2O = (S)-malate + CoA + H(+) [RHEA:18181]
